Lipopolysaccharide biosynthesis in Dysgonomonas mossii DSM 22836

Class: Bacterial outer membrane biogenesis. Proteins placed by automatic annotation (unreviewed entries).

Member: 3-deoxy-8-phosphooctulonate synthase (EC 2.5.1.55). Genes: HMPREF9456_01156 (F8WYV5)
  D-arabinose 5-phosphate + phosphoenolpyruvate + H2O = 3-deoxy-alpha-D-manno-2-octulosonate-8-phosphate + phosphate [RHEA:14053]
